Organism: Streptomyces cattleya
Category: Metabolic

## Description
Penicillin, cephalosporins, and cephamycins are two out of five of the naturally occurring β-lactam antibiotics that contain the β-lactam ring. Penicillin is used to treat bacterial infections and is prevalently used by doctors to treat infections like streptococcal upper respiratory tract infections, scarlet fever, and erysipelas infections. Cephamycins and (very similar) cephalosporins on the other hand used for the treatment of severe bacterial infections like urinary tract infection, blood infection, bone and joint infection, and lower respiratory tract infection. They are all produced in different steps in the same biosynthesis pathway. This pathway shows the biosynthesis of penicillin, cephalosporin, and cephamycin in the bacteria Streptomyces cattleya. The pathway shows the production of penicillin by branching out at isopenicillin N to form penicillin using the enzyme beta-lactamase class A-like protein-containing pyridoxal 5'-phosphate as a cofactor and eventually penicillioic acid and 6-aminopenicillanic acid. The pathway then branches out at the intermediate deacetylcephalosporin C to eventually synthesize cephamycin C through a couple of cephalosporin intermediates and the enzyme CmcI hydroxylase. It also branches off and leads to the synthesis of cephalosporin C through the enzyme deacetylcephalosporin-C acetyltransferase.

## Reactions among these elements
1. 7a-Hydroxy-O-carbamoyl-deacetylcephalosporin C + S-Adenosylmethionine <=> Cephamycin C + S-Adenosylhomocysteine; catalysed by CmcI hydroxylase
2. Isopenicillin N <=> Penicillin N; catalysed by Isopenicillin N epimerase
3. Isopenicillin N <=> Penicillin; catalysed by Isopenicillin N epimerase
4. Penicillin + Water <=> Carboxylate + 6-Aminopenicillanic acid; catalysed by Putative penicillin acylase
5. Penicillin + Water <=> Penicilloic acid; catalysed by Beta-lactamase class A-like protein
6. Deacetylcephalosporin C + Carbamoyl phosphate <=> O-Carbamoyl-deacetylcephalosporin C + Phosphoric acid; catalysed by  3'-hydroxymethylcephem-O-carbamoyltransferase

## Compounds and other labels in the diagram
6-Aminopenicillanic acid; 7a-Hydroxy-O-carbamoyl-deacetylcephalosporin C; Acetic acid; Calcium; Carbamoyl phosphate; Carboxylate; Cephalosporin C; Cephamycin C;  Deacetoxycephalosporin C; Deacetylcephalosporin C; delta-(L-2-Aminoadipyl)-L-cysteinyl-D-valine; Isopenicillin N; L-2-Aminoadipate; L-Cysteine; L-Valine; O-Carbamoyl-deacetylcephalosporin C; Oxoglutaric acid; Penicillin; Penicillin N; Penicilloic acid; Phosphoric acid; Pyridoxal 5'-phosphate; S-Adenosylhomocysteine; S-Adenosylmethionine; Succinate

## References
PMID 1444264

Pathway: Penicillin and Cephalosporin Biosynthesis (PW123921)